Organism: Corynebacterium hindlerae. Proteins placed by automatic annotation (unreviewed entries).

Sub-pathway: UDP-alpha-D-glucuronate from UDP-alpha-D-glucose
Step 1 of 1: UDP-glucose 6-dehydrogenase (EC 1.1.1.22). Genes: HW450_08860 (A0A7G5FCY1)
  UDP-alpha-D-glucose + 2 NAD(+) + H2O = UDP-alpha-D-glucuronate + 2 NADH + 3 H(+) [RHEA:23596]

Pathway: UDP-alpha-D-glucuronate biosynthesis (nucleotide-sugar biosynthesis) in Corynebacterium hindlerae.
